Pyridoxal 5'-phosphate salvage in Kaistia soli DSM 19436

Class: Cofactor metabolism. Proteins placed by automatic annotation (unreviewed entries).

Sub-pathway: pyridoxal 5'-phosphate from pyridoxine 5'-phosphate
Step 1 of 1: pyridoxal 5'-phosphate synthase (EC 1.4.3.5). Genes: pdxH (SAMN02745157_0819, A0A1M4VX77)
  pyridoxine 5'-phosphate + O2 = pyridoxal 5'-phosphate + H2O2 [RHEA:15149]
  pyridoxamine 5'-phosphate + O2 + H2O = pyridoxal 5'-phosphate + H2O2 + NH4(+) [RHEA:15817]
